# Pathogenic Escherichia coli infection - Eulemur rufifrons (Bennett's brown lemur)
KEGG pathway eruf05130
Organism: Eulemur rufifrons (Bennett's brown lemur) (Eukaryotes > Animals > Mammals > Primates)
Genes are placed on KEGG's reference pathway by orthology. The organism may not use every step.
Only part of this genome's gene assignments is listed here.
Class: Human Diseases > Infectious disease: bacterial

[Interactions and regulation (reference wiring, genes placed by orthology)]
Key: -> activation, -| inhibition, => induced expression, =| repressed expression, --- binding, -+- dissociation, ..> indirect effect, -/- lost interaction, ... state change.
SRC -> FCGR2A (phosphorylation)
FCGR2A -> RAC1 (indirect effect)
RAC1 -> the complex of WASF1/WASF2/WASF3 + ABI1/138386096 [ABI1] + NCKAP1L/NCKAP1 + CYFIP1/CYFIP2 + BRK1
CYTH2 group (CYTH2, CYTH1, CYTH3, CYTH4) -> ARF6
ARF6 -> ARF1
ARF1 -> the complex of WASF1/WASF2/WASF3 + ABI1/138386096 [ABI1] + NCKAP1L/NCKAP1 + CYFIP1/CYFIP2 + BRK1
ARHGEF1 -> RHOA/138383971 [RHOA]; CDC42
CDC42 -> ACTG1/ACTB (indirect effect)
RHOA/138383971 [RHOA] -> ACTG1/ACTB (indirect effect)
WASF1/WASF2/WASF3 -> ACTR2 group (ACTR2, ACTR3B, ACTR3, ARPC5, ARPC5L, ARPC4, ARPC3, ARPC1B, ARPC1A, ARPC2)
ACTR2 group -> ACTG1/ACTB
MYO1G group (MYO1G, MYO1C, MYO1D, MYO1E, MYO1A, MYO1B, MYO1F, MYO1H, MYO5A, MYO5B, MYO5C, MYO6, MYO10, MYH14, MYH10, MYH11, MYH9) --- ACTG1/ACTB
RAC1 -> WASF2
WASF2 -> ACTR2 group
F2 -> LPAR1 group (LPAR1, LPAR2, LPAR4, LPAR5, F2R)
LPAR1 group -> GNA13
GNA13 -> ARHGEF1/ARHGEF11/ARHGEF12
ARHGEF1/ARHGEF11/ARHGEF12 -> RHOA/138383971 [RHOA]
RHOA/138383971 [RHOA] -> ROCK1/ROCK2
1-Acyl-sn-glycerol 3-phosphate -> LPAR1 group
EZR -> RHOA/138383971 [RHOA] (indirect effect)
CDC42 -> WASL
WASL -> ACTR2 group
IL1B -> IL1R1
IL1R1 -> the complex of MYD88 + TIRAP
PTPN11 -| TRAF6
TRAF6 -> the complex of TAB1/TAB2/TAB3 + MAP3K7
the complex of TAB1/TAB2/TAB3 + MAP3K7 -> the complex of IKBKB + CHUK + IKBKG (phosphorylation)
the complex of TAB1/TAB2/TAB3 + MAP3K7 -> MAPK3/MAPK1; MAPK8/MAPK9/MAPK10; MAPK13 group (MAPK13, MAPK14, MAPK11, MAPK12) (indirect effect)
the complex of IKBKB + CHUK + IKBKG phosphorylates NFKBIA/NFKBIB
NFKBIA/NFKBIB -+- the complex of RELA + NFKB1
the complex of RELA + NFKB1 => TNF; IL1B; IL6; CXCL8
MAPK8/MAPK9/MAPK10 -> FOS/JUN (phosphorylation)
FOS/JUN => TNF; IL1B; IL6; CXCL8
MAPK3/MAPK1 -> FOS/JUN (phosphorylation)
MAPK13 group -> FOS/JUN (phosphorylation)
WIPF3/WIPF1/WIPF2 -> WASL
Lipopolysaccharide -> TLR4
TLR4 -> the complex of MYD88 + TIRAP
MYD88 -> IRAK1/IRAK4
IRAK1/IRAK4 -> TRAF6
TNF -> TNFRSF1A
TNFRSF1A -> TRADD; the complex of FADD + TRADD
TRADD -> TRAF2
TRAF2 -> RIPK1
RIPK1 -> the complex of TAB1/TAB2/TAB3 + MAP3K7
the complex of FADD + TRADD -> CASP8
CASP8 -> CASP3; CASP7
FASLG -> FAS
FAS -> FADD
FADD -> CASP8
TMBIM6 -| BAK1; BAX
ABCF2 -| CASP9 (indirect effect)
CASP9 -> CASP3; CASP7
NLRP3 -> PYCARD
NLRP4 -> PYCARD

[Genes]
F2 (138385261): coagulation factor II (thrombin) [K01313; EC 3.4.21.5]
BAX (138374713): apoptosis regulator BAX [K02159]
CASP3 (138399057): caspase 3 [K02187; EC 3.4.22.56]
FADD (138385384): FAS-associated death domain protein [K02373]
NFKB1 (138394013): nuclear factor NF-kappa-B p105 subunit [K02580]
NFKBIB (138374340): NF-kappa-B inhibitor beta [K02581]
RIPK1 (138398649): receptor-interacting serine/threonine-protein kinase 1 [K02861; EC 2.7.11.1]
TNF (138395379): tumor necrosis factor superfamily, member 2 [K03156]
TNFRSF1A (138397212): tumor necrosis factor receptor superfamily member 1A [K03158]
TRADD (138373799): tumor necrosis factor receptor type 1-associated DEATH domain protein [K03171]
TRAF2 (138388576): TNF receptor-associated factor 2 [K03173; EC 2.3.2.27]
TRAF6 (138384344): TNF receptor-associated factor 6 [K03175; EC 2.3.2.27]
F2R (138397936): coagulation factor II (thrombin) receptor [K03914]
LPAR4 (138378579): lysophosphatidic acid receptor 4 [K04275]
LPAR1 (138387485): lysophosphatidic acid receptor 1 [K04289]
LPAR2 (138399779): lysophosphatidic acid receptor 2 [K04291]
MAPK3 (138394041): mitogen-activated protein kinase 1/3 [K04371; EC 2.7.11.24]
MAPK1 (138401920): mitogen-activated protein kinase 1/3 [K04371; EC 2.7.11.24]
FOS (138380739): proto-oncogene protein c-fos [K04379]
IL1R1 (138399613): interleukin 1 receptor type I [K04386]
FASLG (138389766): tumor necrosis factor ligand superfamily member 6 [K04389]
FAS (138376235): tumor necrosis factor receptor superfamily member 6 [K04390]
RAC1 (138394525): Ras-related C3 botulinum toxin substrate 1 [K04392]
CDC42 (138389216): cell division control protein 42 [K04393]
CASP7 (138375974): caspase 7 [K04397; EC 3.4.22.60]
CASP8 (138393775): caspase 8 [K04398; EC 3.4.22.61]
CASP9 (138389168): caspase 9 [K04399; EC 3.4.22.62]
TAB1 (138396559): TAK1-binding protein 1 [K04403]
TAB2 (138396063): TAK1-binding protein 2 [K04404]
PAK2 (138387944): p21-activated kinase 2 [K04410; EC 2.7.11.1]
MAP3K7 (138395898): mitogen-activated protein kinase kinase kinase 7 [K04427; EC 2.7.11.25]
MAPK8 (138375976): mitogen-activated protein kinase 8/9/10 (c-Jun N-terminal kinase) [K04440; EC 2.7.11.24]
MAPK9 (138383512): mitogen-activated protein kinase 8/9/10 (c-Jun N-terminal kinase) [K04440; EC 2.7.11.24]
MAPK10 (138393970): mitogen-activated protein kinase 8/9/10 (c-Jun N-terminal kinase) [K04440; EC 2.7.11.24]
MAPK13 (138395244): p38 MAP kinase [K04441; EC 2.7.11.24]
MAPK14 (138395533): p38 MAP kinase [K04441; EC 2.7.11.24]
MAPK11 (138396253): p38 MAP kinase [K04441; EC 2.7.11.24]
MAPK12 (138397578): p38 MAP kinase [K04441; EC 2.7.11.24]
JUN (138389557): transcription factor AP-1 [K04448]
CHUK (138376631): inhibitor of nuclear factor kappa-B kinase subunit alpha [K04467; EC 2.7.11.10]
138383971: Ras homolog gene family, member A [K04513]
RHOA (138388160): Ras homolog gene family, member A [K04513]
ROCK1 (138383483): Rho-associated protein kinase 1 [K04514; EC 2.7.11.39]
IL1B (138399932): interleukin 1 beta [K04519]
GNA13 (138392204): guanine nucleotide-binding protein subunit alpha-13 [K04639]
TNFSF10 (138387995): tumor necrosis factor ligand superfamily member 10 [K04721]
MYD88 (138386772): myeloid differentiation primary response protein MyD88 [K04729]
IRAK1 (138377827): interleukin-1 receptor-associated kinase 1 [K04730; EC 2.7.11.1]
IRAK4 (138396592): interleukin-1 receptor-associated kinase 4 [K04733; EC 2.7.11.1]
NFKBIA (138378882): NF-kappa-B inhibitor alpha [K04734]
RELA (138385332): transcription factor p65 [K04735]
TIRAP (138385063): toll-interleukin 1 receptor (TIR) domain-containing adaptor protein [K05403]
IL6 (138376969): interleukin 6 [K05405]
IL18 (138384787): interleukin 18 [K05482]
BAIAP2 (138392267): BAI1-associated protein 2 [K05627]
ACTG1 (138392272): actin beta/gamma 1 [K05692]
ACTB (138394537): actin beta/gamma 1 [K05692]
FYN (138395083): tyrosine-protein kinase Fyn [K05703; EC 2.7.10.2]
SRC (138401091): tyrosine-protein kinase Src [K05704; EC 2.7.10.2]
ITGB1 (138375272): integrin beta 1 [K05719]
PAK3 (138377872): p21-activated kinase 3 [K05733; EC 2.7.11.1]
WASF2 (138390541): WAS protein family, member 2 [K05748]
CYFIP1 (138381962): cytoplasmic FMR1 interacting protein [K05749]
CYFIP2 (138393175): cytoplasmic FMR1 interacting protein [K05749]
NCKAP1L (138396345): NCK-associated protein 1 [K05750]
NCKAP1 (138397562): NCK-associated protein 1 [K05750]
BRK1 (138387040): chromosome 3 open reading frame 10 [K05752]
WASF1 (138395404): WAS protein family, member 1 [K05753]
ARPC5 (138375605): actin related protein 2/3 complex, subunit 5 [K05754]
ARPC5L (138387569): actin related protein 2/3 complex, subunit 5 [K05754]
ARPC4 (138388274): actin related protein 2/3 complex, subunit 4 [K05755]
ARPC3 (138401549): actin related protein 2/3 complex, subunit 3 [K05756]
ARPC1B (138394501): actin related protein 2/3 complex, subunit 1A/1B [K05757]
ARPC1A (138394502): actin related protein 2/3 complex, subunit 1A/1B [K05757]
ARPC2 (138390667): actin related protein 2/3 complex, subunit 2 [K05758]
WASF3 (138382808): WAS protein family, member 3 [K06083]
CLDN12 (138377117): claudin [K06087]
CLDN2 (138377790): claudin [K06087]
CLDN34 (138379056): claudin [K06087]
CLDN10 (138382607): claudin [K06087]
CLDN25 (138383816): claudin [K06087]
CLDN8 (138386140): claudin [K06087]
CLDN17 (138386141): claudin [K06087]
CLDN16 (138386402): claudin [K06087]
CLDN1 (138386404): claudin [K06087]
CLDN11 (138386495): claudin [K06087]
CLDN18 (138386654): claudin [K06087]
CLDN14 (138387834): claudin [K06087]
CLDN19 (138389437): claudin [K06087]
CLDN7 (138392489): claudin [K06087]
CLDN23 (138393760): claudin [K06087]
CLDN3 (138394182): claudin [K06087]
CLDN15 (138394285): claudin [K06087]
CLDN4 (138394372): claudin [K06087]
CLDN6 (138394523): claudin [K06087]
CLDN9 (138394577): claudin [K06087]
CLDN20 (138396050): claudin [K06087]
138398596: claudin [K06087]
138398961: claudin [K06087]
CLDN5 (138401896): claudin [K06087]
OCLN (138398091): occludin [K06088]
CTTN (138385381): cortactin [K06106]
HCLS1 (138386333): cortactin [K06106]
ABCF2 (138377099): ATP-binding cassette, subfamily F, member 2 [K06185]
FCGR2A (138390743): low affinity immunoglobulin gamma Fc receptor II-a [K06472]
ABL1 (138388530): abelson tyrosine-protein kinase 1 [K06619; EC 2.7.10.2]
IKBKB (138393648): inhibitor of nuclear factor kappa-B kinase subunit beta [K07209; EC 2.7.11.10]
IKBKG (138378585): inhibitor of nuclear factor kappa-B kinase subunit gamma [K07210]
PTPN11 (138401445): tyrosine-protein phosphatase non-receptor type 11 [K07293; EC 3.1.3.48]
138401504: tubulin alpha-3 chain-like [K07374]
138399114: tubulin beta-2A chain isoform X1 [K07375]
ARHGEF12 (138385090): Rho guanine nucleotide exchange factor 12 [K07532]
RAB1A (138400190): Ras-related protein Rab-1A [K07874]
ARF1 (138383002): ADP-ribosylation factor 1/2 [K07937]
ARF6 (138394635): ADP-ribosylation factor 6 [K07941]
EZR (138395257): ezrin [K08007]
LPAR5 (138397451): lysophosphatidic acid receptor 5 [K08390]
CXCL8 (138374696): interleukin 8 [K10030]
TLR4 (138387524): toll-like receptor 4 [K10160]
MYH14 (138374828): myosin heavy chain 9/10/11/14 [K10352]
MYH10 (138391912): myosin heavy chain 9/10/11/14 [K10352]
MYH11 (138394671): myosin heavy chain 9/10/11/14 [K10352]
MYH9 (138396616): myosin heavy chain 9/10/11/14 [K10352]
MYO1G (138376910): myosin I [K10356]
MYO1C (138391986): myosin I [K10356]
MYO1D (138392029): myosin I [K10356]
MYO1E (138392523): myosin I [K10356]
MYO1A (138396464): myosin I [K10356]
MYO1B (138396713): myosin I [K10356]
MYO1F (138401136): myosin I [K10356]
MYO1H (138401560): myosin I [K10356]
MYO5A (138375826): myosin V [K10357]
MYO5B (138383453): myosin V [K10357]
MYO5C (138397941): myosin V [K10357]
MYO6 (138395878): myosin VI [K10358]
NUCLEOLIN (138385085): nucleolin [K11294]
ARHGEF1 (138374951): Rho guanine nucleotide exchange factor 1 [K12330]
ARHGEF11 (138390768): Rho guanine nucleotide exchange factor 11 [K12331]
MYO10 (138397901): myosin X [K12559]
TAB3 (138378242): TAK1-binding protein 3 [K12793]
PYCARD (138394298): apoptosis-associated speck-like protein containing a CARD [K12799]
NLRP3 (138382541): NACHT, LRR and PYD domains-containing protein 3 [K12800]
SEC24B (138375477): protein transport protein SEC24 [K14007]
SEC24D (138375498): protein transport protein SEC24 [K14007]
SEC24C (138376526): protein transport protein SEC24 [K14007]
SEC24A (138392879): protein transport protein SEC24 [K14007]
BAK1 (138395333): Bcl-2 homologous antagonist/killer [K14021]
ACTR2 (138400214): actin-related protein 2 [K17260]
ROCK2 (138400204): Rho-associated protein kinase 2 [K17388; EC 2.7.11.39]
CYTH2 (138375070): cytohesin [K18441]
CYTH1 (138391783): cytohesin [K18441]
CYTH3 (138394524): cytohesin [K18441]
CYTH4 (138396367): cytohesin [K18441]
ACTR3B (138376800): actin-related protein 3 [K18584]
ACTR3 (138386761): actin-related protein 3 [K18584]
WIPF3 (138376784): WAS/WASL-interacting protein [K19475]
WIPF1 (138385046): WAS/WASL-interacting protein [K19475]
WIPF2 (138392112): WAS/WASL-interacting protein [K19475]
BAIAP2L1 (138394131): BAI1-associated protein 2-like protein 1 [K20127]
TMED10 (138380738): p24 family protein delta-1 [K20352]
TMBIM6 (138397464): Bax inhibitor 1 [K21889]
NLRP4 (138374870): NACHT, LRR and PYD domains-containing protein 4 [K22265]
WASL (138377116): neural Wiskott-Aldrich syndrome protein [K23612]
ABI1 (138375318): abl interactor 1 [K23649]
138386096: abl interactor 1 [K23649]
